Iron-sulfur cluster biosynthesis in Vanrija humicola

Class: Cofactor biosynthesis. Proteins placed by automatic annotation (unreviewed entries).

Other members. Genes: VHUM_04000 (A0A7D8UYH1)
